Lipid IV(A) biosynthesis in Achromobacter animicus

Class: Glycolipid biosynthesis. Proteins placed by automatic annotation (unreviewed entries).

Sub-pathway: lipid IV(A) from (3R)-3-hydroxytetradecanoyl-[acyl-carrier-protein] and UDP-N-acetyl-alpha-D-glucosamine
Step 1 of 6: acyl-[acyl-carrier-protein]--UDP-N-acetylglucosamine O-acyltransferase (EC 2.3.1.129). Genes: lpxA (LMG26690_00932, A0A6S6ZBS2)
  a (3R)-hydroxyacyl-[ACP] + UDP-N-acetyl-alpha-D-glucosamine = a UDP-3-O-[(3R)-3-hydroxyacyl]-N-acetyl-alpha-D-glucosamine + holo-[ACP] [RHEA:67812]
Step 2 of 6: UDP-3-O-acyl-N-acetylglucosamine deacetylase (EC 3.5.1.108). Genes: lpxC (LMG26690_04877, A0A6S7AKC2)
  a UDP-3-O-[(3R)-3-hydroxyacyl]-N-acetyl-alpha-D-glucosamine + H2O = a UDP-3-O-[(3R)-3-hydroxyacyl]-alpha-D-glucosamine + acetate [RHEA:67816]
Step 4 of 6: UDP-2,3-diacylglucosamine diphosphatase (EC 3.6.1.54). Genes: lpxH_2 (LMG26690_03468, A0A6S7A631)
  UDP-2-N,3-O-bis[(3R)-3-hydroxytetradecanoyl]-alpha-D-glucosamine + H2O = 2-N,3-O-bis[(3R)-3-hydroxytetradecanoyl]-alpha-D-glucosaminyl 1-phosphate + UMP + 2 H(+) [RHEA:25213]
Step 6 of 6: tetraacyldisaccharide 4'-kinase (EC 2.7.1.130). Genes: lpxK (LMG26690_02615, A0A6S6ZWH7)
  a lipid A disaccharide + ATP = a lipid IVA + ADP + H(+) [RHEA:67840]
